Galactose metabolism in Novosphingobium pentaromativorans US6-1

Class: Carbohydrate metabolism. Proteins placed by automatic annotation (unreviewed entries).

Member: UDP-glucose 4-epimerase (EC 5.1.3.2). Genes: NSU_1083 (G6E9R2), NSU_1100 (G6E9S9)
  UDP-alpha-D-glucose = UDP-alpha-D-galactose [RHEA:22168]
